Organism: Falsiroseomonas algicola. Proteins placed by automatic annotation (unreviewed entries).

Member: tRNA (guanine(46)-N(7))-methyltransferase (EC 2.1.1.33). Genes: trmB (G3576_13265, A0A6M1LLA3)
  guanosine(46) in tRNA + S-adenosyl-L-methionine = N(7)-methylguanosine(46) in tRNA + S-adenosyl-L-homocysteine [RHEA:42708]

Pathway: N(7)-methylguanine-tRNA biosynthesis (trna modification) in Falsiroseomonas algicola.
